Organism: Fragaria vesca
Source: MapMan bin assignment (PLAZA 5.0)

Genes assigned to this bin (3):
- FvH4_3g04170
- FvH4_5g09660
- FvH4_3g03530

MapMan bin: RNA biosynthesis > transcriptional regulation > transcription factor (LFY)
Identifier: 15.5.38
Parent bin: RNA biosynthesis > transcriptional regulation
